Glutathione biosynthesis in Salmonella enterica subsp. enterica serovar Typhimurium str. 14028S

Class: Sulfur metabolism. Proteins placed by automatic annotation (unreviewed entries).

Sub-pathway: glutathione from L-cysteine and L-glutamate
Step 1 of 2: glutamate--cysteine ligase (EC 6.3.2.2). Genes: gshA (STM14_3403, A0A0F6B5M8)
  L-cysteine + L-glutamate + ATP = gamma-L-glutamyl-L-cysteine + ADP + phosphate + H(+) [RHEA:13285]
Step 2 of 2: glutathione synthase (EC 6.3.2.3). Genes: gshB (STM14_3739, A0A0F6B6J8)
  gamma-L-glutamyl-L-cysteine + glycine + ATP = glutathione + ADP + phosphate + H(+) [RHEA:13557]
